A KEGG organism pathway
Organism: Pseudomonas bubulae (Prokaryotes > Bacteria > other Gammaproteobacteria > Pseudomonas)
Projected from a reference pathway through KEGG orthologs, so not all of it need apply to this organism.
Only part of this genome's gene assignments is listed here.

Reactions
Phosphonoacetaldehyde => Acetaldehyde. Phosphonoacetaldehyde + H2O <=> Acetaldehyde + Orthophosphate (R00747, EC 3.11.1.1). Catalysed by phosphonoacetaldehyde hydrolase: phnX (V6B39_20190).

The pathway described above: Phosphonate and phosphinate metabolism - Pseudomonas bubulae
KEGG pathway pbub00440
Class: Metabolism > Metabolism of other amino acids
